Organism: Treponema peruense. Proteins placed by automatic annotation (unreviewed entries).

Other members. Genes: IWA51_01895 (A0A7T3RE21)

Pathway: staphyloxanthin biosynthesis (carotenoid biosynthesis) in Treponema peruense.
